# Purine metabolism - Phycisphaera mikurensis
KEGG pathway phm00230
Organism: Phycisphaera mikurensis (Prokaryotes > Bacteria > Planctomycetota > Phycisphaera)
Genes are placed on KEGG's reference pathway by orthology. The organism may not use every step.
Class: Metabolism > Nucleotide metabolism

## De novo purine biosynthesis, PRPP + glutamine => IMP (module M00048, complete in this genome)
1. 5-Phospho-alpha-D-ribose 1-diphosphate + L-Glutamine => 5-Phosphoribosylamine. 5-Phosphoribosylamine + Diphosphate + L-Glutamate <=> L-Glutamine + 5-Phospho-alpha-D-ribose 1-diphosphate + H2O (R01072, EC 2.4.2.14). Catalysed by amidophosphoribosyltransferase: purF (PSMK_17440).
2. 5-Phosphoribosylamine => 5'-Phosphoribosylglycinamide. ATP + 5-Phosphoribosylamine + Glycine <=> ADP + Orthophosphate + 5'-Phosphoribosylglycinamide (R04144, EC 6.3.4.13). Catalysed by phosphoribosylamine---glycine ligase: purD (PSMK_02980).
3. 5'-Phosphoribosylglycinamide => 5'-Phosphoribosyl-N-formylglycinamide. 10-Formyltetrahydrofolate + 5'-Phosphoribosylglycinamide <=> Tetrahydrofolate + 5'-Phosphoribosyl-N-formylglycinamide (R04325, EC 2.1.2.2). Catalysed by phosphoribosylglycinamide formyltransferase 1: purN (PSMK_18330).
4. 5'-Phosphoribosyl-N-formylglycinamide => 2-(Formamido)-N1-(5'-phosphoribosyl)acetamidine. ATP + 5'-Phosphoribosyl-N-formylglycinamide + L-Glutamine + H2O <=> ADP + Orthophosphate + 2-(Formamido)-N1-(5'-phosphoribosyl)acetamidine + L-Glutamate (R04463, EC 6.3.5.3). Catalysed by phosphoribosylformylglycinamidine synthase subunit PurQ / glutaminase: purQ (PSMK_20130); phosphoribosylformylglycinamidine synthase subunit PurSL: purL (PSMK_07590).
5. 2-(Formamido)-N1-(5'-phosphoribosyl)acetamidine => Aminoimidazole ribotide. ATP + 2-(Formamido)-N1-(5'-phosphoribosyl)acetamidine <=> ADP + Orthophosphate + Aminoimidazole ribotide (R04208, EC 6.3.3.1). Catalysed by phosphoribosylformylglycinamidine cyclo-ligase: purM (PSMK_01400).
6. Aminoimidazole ribotide => 5-Carboxyamino-1-(5-phospho-D-ribosyl)imidazole. ATP + Aminoimidazole ribotide + HCO3- <=> ADP + Orthophosphate + 5-Carboxyamino-1-(5-phospho-D-ribosyl)imidazole (R07404, EC 6.3.4.18). Catalysed by 5-(carboxyamino)imidazole ribonucleotide synthase: purK (PSMK_11130).
7. 5-Carboxyamino-1-(5-phospho-D-ribosyl)imidazole <=> 1-(5-Phospho-D-ribosyl)-5-amino-4-imidazolecarboxylate (R07405, EC 5.4.99.18). Catalysed by 5-(carboxyamino)imidazole ribonucleotide mutase: purE (PSMK_12660).
8. 1-(5-Phospho-D-ribosyl)-5-amino-4-imidazolecarboxylate <=> 1-(5'-Phosphoribosyl)-5-amino-4-(N-succinocarboxamide)-imidazole. ATP + 1-(5-Phospho-D-ribosyl)-5-amino-4-imidazolecarboxylate + L-Aspartate <=> ADP + Orthophosphate + 1-(5'-Phosphoribosyl)-5-amino-4-(N-succinocarboxamide)-imidazole (R04591, EC 6.3.2.6). Catalysed by phosphoribosylaminoimidazole-succinocarboxamide synthase: purC (PSMK_21850).
9. 1-(5'-Phosphoribosyl)-5-amino-4-(N-succinocarboxamide)-imidazole <=> 1-(5'-Phosphoribosyl)-5-amino-4-imidazolecarboxamide. 1-(5'-Phosphoribosyl)-5-amino-4-(N-succinocarboxamide)-imidazole <=> Fumarate + 1-(5'-Phosphoribosyl)-5-amino-4-imidazolecarboxamide (R04559, EC 4.3.2.2). Catalysed by adenylosuccinate lyase: purB (PSMK_15990).
10. 1-(5'-Phosphoribosyl)-5-amino-4-imidazolecarboxamide => 1-(5'-Phosphoribosyl)-5-formamido-4-imidazolecarboxamide. 10-Formyltetrahydrofolate + 1-(5'-Phosphoribosyl)-5-amino-4-imidazolecarboxamide <=> Tetrahydrofolate + 1-(5'-Phosphoribosyl)-5-formamido-4-imidazolecarboxamide (R04560, EC 2.1.2.3). Catalysed by phosphoribosylaminoimidazolecarboxamide formyltransferase / IMP cyclohydrolase: PSMK_07380.
11. 1-(5'-Phosphoribosyl)-5-formamido-4-imidazolecarboxamide <=> IMP. IMP + H2O <=> 1-(5'-Phosphoribosyl)-5-formamido-4-imidazolecarboxamide (R01127, EC 3.5.4.10). Catalysed by phosphoribosylaminoimidazolecarboxamide formyltransferase / IMP cyclohydrolase: PSMK_07380.

## Adenine ribonucleotide degradation, AMP => Urate (module M00958, complete in this genome)
1. AMP => IMP. Reaction R00181. No gene is listed for this step.
2. IMP => Inosine. IMP + H2O <=> Inosine + Orthophosphate (R01126, EC 3.1.3.5). Catalysed by 5'/3'-nucleotidase: surE (PSMK_23090).
3. From the substrate of step 1: AMP => Adenosine. AMP + H2O <=> Adenosine + Orthophosphate (R00183, EC 3.1.3.5). Catalysed by 5'/3'-nucleotidase: surE.
4. Adenosine => Inosine. Adenosine + H2O <=> Inosine + Ammonia (R01560, EC 3.5.4.4). Catalysed by purine-nucleoside/S-methyl-5'-thioadenosine phosphorylase / adenosine deaminase: PSMK_24600.
5. Inosine <=> Hypoxanthine. Inosine + Orthophosphate <=> Hypoxanthine + alpha-D-Ribose 1-phosphate (R01863, EC 2.4.2.1). Catalysed by purine-nucleoside/S-methyl-5'-thioadenosine phosphorylase / adenosine deaminase: PSMK_24600.
6. Hypoxanthine => Xanthine. Hypoxanthine + NAD+ + H2O <=> Xanthine + NADH + H+ (R01768, EC 1.17.1.4). Catalysed by xanthine dehydrogenase small subunit: xdhA (PSMK_30650); xanthine dehydrogenase large subunit: xdhB (PSMK_30660).
7. Xanthine => Urate. Xanthine + NAD+ + H2O <=> Urate + NADH + H+ (R02103, EC 1.17.1.4). Catalysed by xanthine dehydrogenase small subunit: xdhA; xanthine dehydrogenase large subunit: xdhB.

## Guanine ribonucleotide biosynthesis, IMP => GDP,GTP (module M00050, complete in this genome)
1. IMP => Xanthosine 5'-phosphate. IMP + NAD+ + H2O <=> Xanthosine 5'-phosphate + NADH + H+ (R01130, EC 1.1.1.205). Catalysed by IMP dehydrogenase: guaB (PSMK_12620).
2. Xanthosine 5'-phosphate => GMP. ATP + Xanthosine 5'-phosphate + Ammonia <=> AMP + Diphosphate + GMP (R01230, EC 6.3.5.2). Catalysed by GMP synthase (glutamine-hydrolysing): guaA (PSMK_22160). Alternatively: ATP + Xanthosine 5'-phosphate + L-Glutamine + H2O <=> AMP + Diphosphate + GMP + L-Glutamate (R01231, EC 6.3.5.2). Catalysed by GMP synthase (glutamine-hydrolysing): guaA.
3. GMP <=> GDP. ATP + GMP <=> ADP + GDP (R00332, EC 2.7.4.8). Catalysed by guanylate kinase: gmk (PSMK_26460).
4. GDP <=> GTP. ATP + GDP <=> ADP + GTP (R00330, EC 2.7.4.6). Catalysed by nucleoside-diphosphate kinase: ndk (PSMK_10720).

## Adenine ribonucleotide biosynthesis, IMP => ADP,ATP (module M00049, complete in this genome)
1. IMP => N6-(1,2-Dicarboxyethyl)-AMP. GTP + IMP + L-Aspartate <=> GDP + Orthophosphate + N6-(1,2-Dicarboxyethyl)-AMP (R01135, EC 6.3.4.4). Catalysed by adenylosuccinate synthase: purA (PSMK_01010).
2. N6-(1,2-Dicarboxyethyl)-AMP => AMP. N6-(1,2-Dicarboxyethyl)-AMP <=> Fumarate + AMP (R01083, EC 4.3.2.2). Catalysed by adenylosuccinate lyase: purB.
3. AMP <=> ADP. ATP + AMP <=> 2 ADP (R00127, EC 2.7.4.3). Catalysed by adenylate kinase: adk (PSMK_11260), PSMK_11820.
4. ADP <=> ATP. ATP + NDP <=> ADP + Nucleoside triphosphate (R00331, EC 2.7.4.6). Catalysed by nucleoside-diphosphate kinase: ndk.

## Guanine ribonucleotide degradation, GMP => Urate (module M00959, complete in this genome)
1. GMP => Guanosine. GMP + H2O <=> Guanosine + Orthophosphate (R01227, EC 3.1.3.5). Catalysed by 5'/3'-nucleotidase: surE.
2. Guanosine <=> Guanine. Guanosine + Orthophosphate <=> Guanine + alpha-D-Ribose 1-phosphate (R02147, EC 2.4.2.1). Catalysed by purine-nucleoside/S-methyl-5'-thioadenosine phosphorylase / adenosine deaminase: PSMK_24600.
3. Guanine => Xanthine. Guanine + H2O <=> Xanthine + Ammonia (R01676, EC 3.5.4.3). Catalysed by guanine deaminase: guaD (PSMK_02890).
4. Xanthine => Urate. Reaction R02103 (xdhA, xdhB), as in step 7 of module M00958.

## Purine degradation, xanthine => urea (module M00546, partly present)
1. Xanthine => Urate. Reaction R02103 (xdhA, xdhB), as in step 7 of module M00958.
2. Urate => 5-Hydroxyisourate. Urate + Oxygen + H2O <=> 5-Hydroxyisourate + Hydrogen peroxide (R02106, EC 1.7.3.3). Catalysed by urate oxidase: PSMK_30590.
3. 5-Hydroxyisourate => 5-Hydroxy-2-oxo-4-ureido-2,5-dihydro-1H-imidazole-5-carboxylate. 5-Hydroxyisourate + H2O <=> 5-Hydroxy-2-oxo-4-ureido-2,5-dihydro-1H-imidazole-5-carboxylate (R06601, EC 3.5.2.17). Catalysed by 5-hydroxyisourate hydrolase: PSMK_30550.
4. 5-Hydroxy-2-oxo-4-ureido-2,5-dihydro-1H-imidazole-5-carboxylate => (S)-Allantoin. 5-Hydroxy-2-oxo-4-ureido-2,5-dihydro-1H-imidazole-5-carboxylate <=> (S)-Allantoin + CO2 (R06604, EC 4.1.1.97). Catalysed by 2-oxo-4-hydroxy-4-carboxy-5-ureidoimidazoline decarboxylase: PSMK_30570.
5. (S)-Allantoin <=> Allantoate. (S)-Allantoin + H2O <=> Allantoate (R02425, EC 3.5.2.5). Catalysed by allantoinase: allB (PSMK_30580).
6. Allantoate <=> Urea. Reaction R02422. No gene is listed for this step.

## Deoxyribonucleotide biosynthesis, ADP/GDP/CDP/UDP => dATP/dGTP/dCTP/dUTP (module M00053, partly present)
1. ADP => dADP. dADP + Thioredoxin disulfide + H2O <=> Thioredoxin + ADP (R02017, EC 1.17.4.1). Catalysed by ribonucleoside-diphosphate reductase alpha chain: nrdJ (PSMK_02940).
2. dADP <=> dATP. ATP + dADP <=> ADP + dATP (R01137, EC 2.7.4.6). Catalysed by nucleoside-diphosphate kinase: ndk.
3. New starting compound: GDP => dGDP. dGDP + Thioredoxin disulfide + H2O <=> GDP + Thioredoxin (R02019, EC 1.17.4.1). Catalysed by ribonucleoside-diphosphate reductase alpha chain: nrdJ.
4. dGDP <=> dGTP. ATP + dGDP <=> ADP + dGTP (R01857, EC 2.7.4.6). Catalysed by nucleoside-diphosphate kinase: ndk.
5. New starting compound: CDP => dCDP. dCDP + Thioredoxin disulfide + H2O <=> Thioredoxin + CDP (R02024, EC 1.17.4.1). Catalysed by ribonucleoside-diphosphate reductase alpha chain: nrdJ.
6. dCDP => dCTP. ATP + dCDP <=> ADP + dCTP (R02326, EC 2.7.4.6). Catalysed by nucleoside-diphosphate kinase: ndk.
7. New starting compound: UDP => dUDP. dUDP + Thioredoxin disulfide + H2O <=> Thioredoxin + UDP (R02018, EC 1.17.4.1). Catalysed by ribonucleoside-diphosphate reductase alpha chain: nrdJ.
8. dUDP => dUTP. ATP + dUDP <=> ADP + dUTP (R02331, EC 2.7.4.6). Catalysed by nucleoside-diphosphate kinase: ndk.

## Further reactions
D-Ribose 5-phosphate => 5-Phospho-alpha-D-ribose 1-diphosphate. ATP + D-Ribose 5-phosphate <=> AMP + 5-Phospho-alpha-D-ribose 1-diphosphate (R01049, EC 2.7.6.1). Catalysed by ribose-phosphate pyrophosphokinase: prs (PSMK_26340).
Adenine => Hypoxanthine. Adenine + H2O <=> Hypoxanthine + Ammonia (R01244, EC 3.5.4.2). Catalysed by adenine deaminase: ade (PSMK_30540).
Hypoxanthine => IMP. IMP + Diphosphate <=> Hypoxanthine + 5-Phospho-alpha-D-ribose 1-diphosphate (R01132, EC 2.4.2.8). Catalysed by hypoxanthine phosphoribosyltransferase: hpt (PSMK_18810).
dAMP <=> dADP. ATP + dAMP <=> ADP + dADP (R01547, EC 2.7.4.3). Catalysed by adenylate kinase: adk, PSMK_11820.
dAMP <=> Deoxyadenosine. dAMP + H2O <=> Deoxyadenosine + Orthophosphate (R02088, EC 3.1.3.5). Catalysed by 5'/3'-nucleotidase: surE.
Adenosine <=> Adenine. Adenosine + Orthophosphate <=> Adenine + alpha-D-Ribose 1-phosphate (R01561, EC 2.4.2.1). Catalysed by purine-nucleoside/S-methyl-5'-thioadenosine phosphorylase / adenosine deaminase: PSMK_24600.
Xanthine => Xanthosine 5'-phosphate. Xanthosine 5'-phosphate + Diphosphate <=> Xanthine + 5-Phospho-alpha-D-ribose 1-diphosphate (R02142, EC 2.4.2.8). Catalysed by hypoxanthine phosphoribosyltransferase: hpt.
Xanthosine 5'-phosphate => Xanthosine. Xanthosine 5'-phosphate + H2O <=> Xanthosine + Orthophosphate (R02719, EC 3.1.3.5). Catalysed by 5'/3'-nucleotidase: surE.
Allantoate => (S)-Ureidoglycine. Allantoate + H2O <=> (S)-Ureidoglycine + Ammonia + CO2 (R02423, EC 3.5.3.9). Catalysed by allantoate deiminase: PSMK_30640.
(S)-Ureidoglycine => (S)-Ureidoglycolate. (S)-Ureidoglycine + H2O <=> (S)-Ureidoglycolate + Ammonia (R05554, EC 3.5.3.26). Catalysed by (S)-ureidoglycine aminohydrolase: PSMK_30630.
(S)-Ureidoglycolate <=> Ammonia + CO2 + Glyoxylate. (S)-Ureidoglycolate + H2O <=> Glyoxylate + 2 Ammonia + CO2 (R00469, EC 3.5.1.116). Catalysed by ureidoglycolate amidohydrolase: PSMK_30620.
Urea => HCO3- + Ammonia. Urea + 2 H2O <=> HCO3- + 2 Ammonia (R13420, EC 3.5.1.5). Catalysed by urease subunit alpha: ureC (PSMK_13760); urease subunit gamma/beta: ureAB (PSMK_12290).
ATP => 3',5'-Cyclic AMP. ATP <=> 3',5'-Cyclic AMP + Diphosphate (R00089, EC 4.6.1.1). Catalysed by adenylate cyclase, class 2: PSMK_05260.
3',5'-Cyclic AMP => AMP. 3',5'-Cyclic AMP + H2O <=> AMP (R00191, EC 3.1.4.53). Catalysed by 3',5'-cyclic-AMP phosphodiesterase: PSMK_19330, PSMK_23430.
Guanine => GMP. GMP + Diphosphate <=> Guanine + 5-Phospho-alpha-D-ribose 1-diphosphate (R01229, EC 2.4.2.8). Catalysed by hypoxanthine phosphoribosyltransferase: hpt.
dGTP => dGMP. dGTP + H2O <=> dGMP + Diphosphate (R01855, EC 3.6.1.-). Catalysed by XTP/dITP diphosphohydrolase: PSMK_24000.
dGMP <=> Deoxyguanosine. dGMP + H2O <=> Deoxyguanosine + Orthophosphate (R01968, EC 3.1.3.5). Catalysed by 5'/3'-nucleotidase: surE.
dGMP <=> dGDP. ATP + dGMP <=> ADP + dGDP (R02090, EC 2.7.4.8). Catalysed by guanylate kinase: gmk.
N6-Succino-2-amino-2'-deoxyadenylate => dZMP. N6-Succino-2-amino-2'-deoxyadenylate <=> dZMP + Fumarate (R12851, EC 4.3.2.2). Catalysed by adenylosuccinate lyase: purB.
dZMP => dZDP. dZMP + ATP <=> dZDP + ADP (R12852, EC 2.7.4.8). Catalysed by guanylate kinase: gmk.
dZDP => dZTP. dZDP + ATP <=> dZTP + ADP (R12853, EC 2.7.4.6). Catalysed by nucleoside-diphosphate kinase: ndk.
dGTP => Deoxyguanosine. dGTP + H2O <=> Deoxyguanosine + Triphosphate (R01856, EC 3.1.5.1). Catalysed by dGTPase: PSMK_00160.
GTP => 3',5'-Cyclic GMP. GTP <=> 3',5'-Cyclic GMP + Diphosphate (R00434, EC 4.6.1.1). Catalysed by adenylate cyclase, class 2: PSMK_05260.
IDP <=> ITP. ATP + IDP <=> ADP + ITP (R00722, EC 2.7.4.6). Catalysed by nucleoside-diphosphate kinase: ndk.
ITP => IMP. ITP + H2O <=> IMP + Diphosphate (R00720, EC 3.6.1.66). Catalysed by XTP/dITP diphosphohydrolase: PSMK_24000.
ADP-ribose => D-Ribose 5-phosphate. ADP-ribose + H2O <=> AMP + D-Ribose 5-phosphate (R01054, EC 3.6.1.13, 3.6.1.-). Catalysed by ADP-ribose diphosphatase: nudF (PSMK_27850).
XTP => Xanthosine 5'-phosphate. XTP + H2O <=> Xanthosine 5'-phosphate + Diphosphate (R02720, EC 3.6.1.66). Catalysed by XTP/dITP diphosphohydrolase: PSMK_24000.
dIDP <=> dITP. ATP + dIDP <=> ADP + dITP (R03530, EC 2.7.4.6). Catalysed by nucleoside-diphosphate kinase: ndk.
dITP => 2'-Deoxyinosine 5'-phosphate. dITP + H2O <=> 2'-Deoxyinosine 5'-phosphate + Diphosphate (R03531, EC 3.6.1.66). Catalysed by XTP/dITP diphosphohydrolase: PSMK_24000.
2',3'-Cyclic AMP => 3'-AMP. 2',3'-Cyclic AMP + H2O <=> 3'-AMP (R03537, EC 3.1.4.16). Catalysed by 2',3'-cyclic-nucleotide 2'-phosphodiesterase: PSMK_11230.
3'-AMP => Adenosine. 3'-AMP + H2O <=> Adenosine + Orthophosphate (R01562, EC 3.1.3.6). Catalysed by 5'/3'-nucleotidase: surE.
2',3'-Cyclic GMP => Guanosine 3'-phosphate. 2',3'-Cyclic GMP + H2O <=> Guanosine 3'-phosphate (R05135, EC 3.1.4.16). Catalysed by 2',3'-cyclic-nucleotide 2'-phosphodiesterase: PSMK_11230.
Guanosine 3'-phosphate => Guanosine. Guanosine 3'-phosphate + H2O <=> Guanosine + Orthophosphate (R02148, EC 3.1.3.6). Catalysed by 5'/3'-nucleotidase: surE.
Sulfate => Adenylyl sulfate. ATP + Sulfate <=> Diphosphate + Adenylyl sulfate (R00529, EC 2.7.7.4). Catalysed by bifunctional enzyme CysN/CysC: cysNC (PSMK_24350); sulfate adenylyltransferase subunit 2: cysD (PSMK_24360).
Adenylyl sulfate => 3'-Phosphoadenylyl sulfate. ATP + Adenylyl sulfate <=> ADP + 3'-Phosphoadenylyl sulfate (R00509, EC 2.7.1.25). Catalysed by adenylylsulfate kinase: cysC (PSMK_00870); bifunctional enzyme CysN/CysC: cysNC.

## Modules complete in this genome
De novo purine biosynthesis, PRPP + glutamine => IMP (M00048)
Adenine ribonucleotide biosynthesis, IMP => ADP,ATP (M00049)
Guanine ribonucleotide biosynthesis, IMP => GDP,GTP (M00050)
PRPP biosynthesis, ribose-5P => PRPP (M00005)
Guanine ribonucleotide degradation, GMP => Urate (M00959)
Adenine ribonucleotide degradation, AMP => Urate (M00958)
